Organism: Minwuia thermotolerans. Proteins placed by automatic annotation (unreviewed entries).

Member: anhydro-N-acetylmuramic acid kinase (EC 2.7.1.170). Genes: anmK (CVT23_10405, A0A2M9G167)
  1,6-anhydro-N-acetyl-beta-muramate + ATP + H2O = N-acetyl-D-muramate 6-phosphate + ADP + H(+) [RHEA:24952]

Pathway: 1,6-anhydro-N-acetylmuramate degradation (amino-sugar metabolism) in Minwuia thermotolerans.
